L-lysine degradation via saccharopine pathway in Capnocytophaga leadbetteri

Class: Amino-acid degradation. Proteins placed by automatic annotation (unreviewed entries).

Sub-pathway: glutaryl-CoA from L-lysine
Step 6 of 6: dihydrolipoyllysine-residue succinyltransferase (EC 2.3.1.61). Genes: CGC53_02650 (A0A250FBF9)
  N(6)-[(R)-dihydrolipoyl]-L-lysyl-[protein] + succinyl-CoA = N(6)-[(R)-S(8)-succinyldihydrolipoyl]-L-lysyl-[protein] + CoA [RHEA:15213]
